Pathway: Glutathione metabolism - Minicystis rosea
KEGG pathway mrm00480
Organism: Minicystis rosea (Prokaryotes > Bacteria > Myxococcota > Minicystis)
Derived from the reference map by orthology, which does not show that the pathway is active here.
Class: Metabolism > Metabolism of other amino acids

Glutathione biosynthesis, glutamate => glutathione (module M00118, complete in this genome)
Step 1: L-Glutamate => gamma-L-Glutamyl-L-cysteine. ATP + L-Glutamate + L-Cysteine <=> ADP + Orthophosphate + gamma-L-Glutamyl-L-cysteine (R00894, EC 6.3.2.2). Catalysed by glutamate---cysteine ligase: A7982_12487; glutamate---cysteine ligase / carboxylate-amine ligase: A7982_02753.
Step 2: gamma-L-Glutamyl-L-cysteine => Glutathione. ATP + gamma-L-Glutamyl-L-cysteine + Glycine <=> ADP + Orthophosphate + Glutathione (R00497, EC 6.3.2.3). Catalysed by glutathione synthase: A7982_08643.

Further reactions
  5-Oxoproline => L-Glutamate. ATP + 5-Oxoproline + 2 H2O <=> ADP + Orthophosphate + L-Glutamate (R00251, EC 3.5.2.9). Catalysed by 5-oxoprolinase (ATP-hydrolysing) subunit A: A7982_10583.
  NADPH + Glutathione disulfide => NADP+ + Glutathione. 2 Glutathione + NADP+ <=> Glutathione disulfide + NADPH + H+ (R00115, EC 1.8.1.7). Catalysed by glutathione reductase (NADPH): A7982_00602.
  Glutathione => Glutathione disulfide. Hydrogen peroxide + 2 Glutathione <=> Glutathione disulfide + 2 H2O (R00274, EC 1.11.1.9). Catalysed by glutathione peroxidase: A7982_08553, A7982_12818, A7982_10342.
  Glutathione => Cys-Gly + L-Glutamate. Glutathione + H2O <=> Cys-Gly + L-Glutamate (R00494, EC 3.4.19.13). Catalysed by gamma-glutamyltranspeptidase / glutathione hydrolase: A7982_09806, A7982_09807, A7982_08644, A7982_11259, A7982_08918.
  Cys-Gly => Glycine + L-Cysteine. Cys-Gly + H2O <=> L-Cysteine + Glycine (R00899, EC 3.4.11.1, 3.4.11.2). Catalysed by leucyl aminopeptidase: A7982_12267; aminopeptidase N: A7982_08618, A7982_08907.
  Glutathione + L-Amino acid => (5-L-Glutamyl)-L-amino acid + Cys-Gly. Glutathione + L-Amino acid <=> Cys-Gly + (5-L-Glutamyl)-L-amino acid (R01262, EC 2.3.2.2). Catalysed by gamma-glutamyltranspeptidase / glutathione hydrolase: A7982_09806, A7982_09807, A7982_08644, A7982_11259, A7982_08918.
  RX + Glutathione => R-S-Glutathione. RX + Glutathione <=> Halide + R-S-Glutathione (R03522, EC 2.5.1.18). Catalysed by glutathione S-transferase: A7982_02346, A7982_04128, A7982_09823, A7982_12861, A7982_07793, A7982_03767, A7982_02027, A7982_04712, A7982_05622, A7982_10972, A7982_00404, A7982_06629, A7982_00700, A7982_04268, A7982_13878, A7982_13899, A7982_06147, A7982_06128.
  R-S-Glutathione => R-S-Cysteinylglycine + L-Glutamate. R-S-Glutathione + H2O <=> R-S-Cysteinylglycine + L-Glutamate (R03916, EC 2.3.2.2). Catalysed by gamma-glutamyltranspeptidase / glutathione hydrolase: A7982_09806, A7982_09807, A7982_08644, A7982_11259, A7982_08918.
  R-S-Cysteinylglycine => S-Substituted L-cysteine + Glycine. R-S-Cysteinylglycine + H2O <=> S-Substituted L-cysteine + Glycine (R04951, EC 3.4.11.1, 3.4.11.2). Catalysed by leucyl aminopeptidase: A7982_12267; aminopeptidase N: A7982_08618, A7982_08907.
  Glutathione <=> Cys-Gly + 5-Oxoproline (R11861, EC 4.3.2.7). Catalysed by glutathione-specific gamma-glutamylcyclotransferase: A7982_01144.
  NADP+ => NADPH. Isocitrate + NADP+ <=> 2-Oxoglutarate + CO2 + NADPH + H+ (R00267, EC 1.1.1.42). Catalysed by isocitrate dehydrogenase: A7982_06955.
  NADP+ => NADPH. 6-Phospho-D-gluconate + NADP+ <=> D-Ribulose 5-phosphate + CO2 + NADPH + H+ (R01528, EC 1.1.1.44). Catalysed by 6-phosphogluconate dehydrogenase: A7982_05002, A7982_03656, A7982_06876.
  NADP+ => NADPH. beta-D-Glucose 6-phosphate + NADP+ <=> D-Glucono-1,5-lactone 6-phosphate + NADPH + H+ (R02736, EC 1.1.1.363, 1.1.1.49). Catalysed by glucose-6-phosphate 1-dehydrogenase: A7982_05001, A7982_06877.
  Putrescine => Spermidine. S-Adenosylmethioninamine + Putrescine <=> 5'-Methylthioadenosine + Spermidine (R01920, EC 2.5.1.16). Catalysed by spermidine synthase: A7982_00987, A7982_04197, A7982_08313, A7982_06726, A7982_06751, A7982_09748.
  Cadaverine => Aminopropylcadaverine. S-Adenosylmethioninamine + Cadaverine <=> 5'-Methylthioadenosine + Aminopropylcadaverine (R08359, EC 2.5.1.16). Catalysed by spermidine synthase: A7982_00987, A7982_04197, A7982_08313, A7982_06726, A7982_06751, A7982_09748.

Modules complete in this genome
  Glutathione biosynthesis, glutamate => glutathione (M00118)
